Phenylacetate degradation in Virgisporangium aurantiacum

Class: Aromatic compound metabolism. Proteins placed by automatic annotation (unreviewed entries).

Member: phenylacetate--CoA ligase (EC 6.2.1.30). Genes: paaF (Vau01_007760, A0A8J4DWB0)
  2-phenylacetate + ATP + CoA = phenylacetyl-CoA + AMP + diphosphate [RHEA:20956]
